A KEGG organism pathway
Organism: Salicibibacter cibarius (Prokaryotes > Bacteria > Bacilli > Salicibibacter)
Projected from a reference pathway through KEGG orthologs, so not all of it need apply to this organism.

Reactions:
- D-Glucose 1-phosphate <=> D-Glucose 6-phosphate (R08639, EC 5.4.2.2). Catalysed by phosphoglucomutase: HUG15_08520.
- 1D-myo-Inositol 3-phosphate => myo-Inositol. 1D-myo-Inositol 3-phosphate + H2O <=> myo-Inositol + Orthophosphate (R01187, EC 3.1.3.25). Catalysed by myo-inositol-1(or 4)-monophosphatase: HUG15_15220.
- D-Glucose => D-Glucose 6-phosphate. ATP + D-Glucose <=> ADP + D-Glucose 6-phosphate (R00299, EC 2.7.1.2). Catalysed by glucokinase: HUG15_18345.

This pathway is Streptomycin biosynthesis - Salicibibacter cibarius.
KEGG pathway scia00521
Class: Metabolism > Biosynthesis of other secondary metabolites

Streptomycin is an aminocyclitol-aminoglycoside antibiotic produced by Streptomyces griseus. Streptomycin consists of aminocyclitol (streptidine), 6-deoxyhexose (streptose), and N-methyl-L-glucosamine moieties, which are formed by independent biosynthetic pathways. All of the moieties are derived from D-glucose. The streptidine moiety is synthesized via myo-inositol, which is then oxidized at C-1 and transaminated to give scyllo-inosamine. After phosphorylation, the compound is transamidinated by arginine. The same procedure is repeated at the C-3 position. The streptose moiety is made from D-glucose via a dTDP-glucose pathway. The exact biosynthetic route for the N-methyl-L-glucosamine moiety is unknown, though the biosynthetic gene cluster have been proposed.
